Glycogen biosynthesis in Mucilaginibacter gossypiicola

Class: Glycan biosynthesis. Proteins placed by automatic annotation (unreviewed entries).

Member: starch synthase (EC 2.4.1.21). Genes: glgA (SAMN05192574_102699, A0A1H8EHP0)
  [(1->4)-alpha-D-glucosyl](n) + ADP-alpha-D-glucose = [(1->4)-alpha-D-glucosyl](n+1) + ADP + H(+) [RHEA:18189]
Other members. Genes: glgB (SAMN05192574_111164, A0A1H8S3Q2)
